Organism: Amborella trichopoda
Source: MapMan bin assignment (PLAZA 5.0)

Transporter (11):
ATR0307G097, ATR0561G130, ATR0561G237, ATR0564G511, ATR0580G366, ATR0598G002, ATR0782G078, ATR0782G082, ATR0782G118, ATR0782G158, ATR0782G168

Regulatory kinase (2):
ATR1098G044, ATR1156G036

Regulatory protein (2):
ATR0691G267, ATR1101G059

MapMan bin: Phytohormone action > auxin > transport > polar auxin transport
Identifier: 11.2.4.1
Parent bin: Phytohormone action > auxin > transport
Child terms with annotated genes: Phytohormone action > auxin > transport > polar auxin transport > auxin transporter (PIN) (11); Phytohormone action > auxin > transport > polar auxin transport > regulatory kinase (PINOID) (2); Phytohormone action > auxin > transport > polar auxin transport > regulatory protein (BIG) (2)
